Organism: Thelohanellus kitauei. Proteins placed by automatic annotation (unreviewed entries).

Sub-pathway: dimethylallyl diphosphate from isopentenyl diphosphate
Step 1 of 1: isopentenyl-diphosphate Delta-isomerase (EC 5.3.3.2). Genes: RF11_06206 (A0A0C2M9L4), RF11_02071 (A0A0C2MXR7)
  isopentenyl diphosphate = dimethylallyl diphosphate [RHEA:23284]

Pathway: dimethylallyl diphosphate biosynthesis (isoprenoid biosynthesis) in Thelohanellus kitauei.
